Organism: Parabacteroides distasonis ATCC 8503. Proteins placed by automatic annotation (unreviewed entries).

Sub-pathway: glycine from L-threonine
Step 2 of 2: glycine C-acetyltransferase (EC 2.3.1.29). Genes: kbl (BDI_1237, A6LBD4)
  glycine + acetyl-CoA = (2S)-2-amino-3-oxobutanoate + CoA [RHEA:20736]

Pathway: L-threonine degradation via oxydo-reductase pathway (amino-acid degradation) in Parabacteroides distasonis ATCC 8503.
